Heme O biosynthesis in Paenibacillus sacheonensis

Class: Porphyrin-containing compound metabolism. Proteins placed by automatic annotation (unreviewed entries).

Sub-pathway: heme O from protoheme
Step 1 of 1: heme o synthase (EC 2.5.1.141). Genes: cyoE (GT003_12430, A0A7X4YNZ3)
  heme b + (2E,6E)-farnesyl diphosphate + H2O = Fe(II)-heme o + diphosphate [RHEA:28070]
